MapMan bin: Coenzyme metabolism > tetrahydrofolate metabolism > p-aminobenzoate biosynthesis > aminodeoxychorismate lyase
Species: Lactuca sativa
Database: MapMan bin assignment (PLAZA 5.0)
Identifier: 7.5.1.2
Parent bin: Coenzyme metabolism > tetrahydrofolate metabolism > p-aminobenzoate biosynthesis

Genes assigned to this bin (2):
- Lsat_1_v5_gn_5_33400
- Lsat_1_v5_gn_7_103600
